Organism: Aspergillus minisclerotigenes. Proteins placed by automatic annotation (unreviewed entries).

Sub-pathway: D-glucuronate from myo-inositol
Step 1 of 1: inositol oxygenase (EC 1.13.99.1). Genes: BDV30DRAFT_218232 (A0A5N6IRH2)
  myo-inositol + O2 = D-glucuronate + H2O + H(+) [RHEA:23696]

Pathway: myo-inositol degradation into D-glucuronate (polyol metabolism) in Aspergillus minisclerotigenes.
